EMBL GEMs Herbaspirillum hiltneri N3: Glycolysis
Organism: Herbaspirillum hiltneri N3
3 reactions and 4 genes.
The model file names no subsystems; reactions are grouped by the subsystem or pathway that their identifiers have in BiGG, VMH, KEGG or MetaCyc, so a group may be only a fragment of its pathway.

1. Dehydrogluconokinase, EC 2.7.1.13
   ATP + 2 H+ + 2-Dehydro-D-gluconate => ADP + 6-Phospho-2-dehydro-D-gluconate  (cytosol)
   Genes: WP_053199420.1

2. Phosphogluconate 2 dehydrogenase, EC 1.1.1.43
   NADPH + 6-Phospho-2-dehydro-D-gluconate <=> 6-Phospho-D-gluconate + 2 H+ + NADP+  (cytosol)
   Genes: WP_053199418.1

3. GADktpp, EC 1.1.99.3
   FAD [cytosol] + D-Gluconate [periplasm] <=> FADH2 [cytosol] + 2-Dehydro-D-gluconate [periplasm]
   Genes: WP_053195457.1 and WP_053201246.1